Organism: Streptomyces antnestii. Proteins placed by automatic annotation (unreviewed entries).

Member: 5-amino-6-(D-ribitylamino)uracil--L-tyrosine 4-hydroxyphenyl transferase (EC 2.5.1.147); 7,8-didemethyl-8-hydroxy-5-deazariboflavin synthase (EC 4.3.1.32). Genes: EOT10_25270 (A0A437PGE9)
  5-amino-6-(D-ribitylamino)uracil + L-tyrosine + S-adenosyl-L-methionine = 5-amino-5-(4-hydroxybenzyl)-6-(D-ribitylimino)-5,6-dihydrouracil + 2-iminoacetate + 5'-deoxyadenosine + L-methionine + H(+) [RHEA:55200]
  5-amino-5-(4-hydroxybenzyl)-6-(D-ribitylimino)-5,6-dihydrouracil + S-adenosyl-L-methionine = 7,8-didemethyl-8-hydroxy-5-deazariboflavin + 5'-deoxyadenosine + L-methionine + NH4(+) + H(+) [RHEA:55204]

Pathway: coenzyme F0 biosynthesis (cofactor biosynthesis) in Streptomyces antnestii.
